One subsystem of EMBL GEMs Defluviimonas indica DSM 24802, a genome-scale metabolic model of Defluviimonas indica DSM 24802: 11 reactions and 16 genes.
The model file names no subsystems; reactions are grouped by the subsystem or pathway that their identifiers have in BiGG, VMH, KEGG or MetaCyc, so a group may be only a fragment of its pathway.

reaction | equation | compartment | EC | gene rule | PMID
Alanyl aminopeptidase (cys-gly) | Cys-Gly + H2O -> L-Cysteine + Glycine | cytosol | 3.4.13.18 | WP_035838365.1 or WP_035842057.1 or WP_035844789.1 | -
Cysteine synthase  Thiosulfate | O-Acetyl-L-serine + Reduced thioredoxin + Thiosulfate <-> Acetate + L-Cysteine + H+ + Sulfite + Oxidized thioredoxin | cytosol | 2.5.1.47, 2.5.1.49, 4.2.99.8 | - | -
Cysteine Desulfhydrase | L-Cysteine + H2O -> Hydrogen sulfide + Ammonium + Pyruvate | cytosol | 4.4.1.8 | WP_035844288.1 | -
Cysteine synthase | O-Acetyl-L-serine + Hydrogen sulfide -> Acetate + L-Cysteine + H+ | cytosol | 2.5.1.65 | WP_035837487.1 or WP_035840417.1 | -
Sulfate adenyltransferase | ATP + GTP + H2O + Sulfate -> Adenosine 5'-phosphosulfate + GDP + Phosphate + Diphosphate | cytosol | 2.7.7.4 | WP_092164246.1 | -
Adenylyl-sulfate kinase | Adenosine 5'-phosphosulfate + ATP -> ADP + H+ + 3'-Phosphoadenylyl sulfate | cytosol | 2.7.1.25 | WP_035841438.1 | -
Phosphoadenylyl-sulfate reductase (thioredoxin) | 3'-Phosphoadenylyl sulfate + Reduced thioredoxin -> 2 H+ + Adenosine 3',5'-bisphosphate + Sulfite + Oxidized thioredoxin | cytosol | 1.8.4.8 | WP_035839020.1 or WP_035839394.1 or WP_035842657.1 | -
3',5'-bisphosphate nucleotidase | H2O + Adenosine 3',5'-bisphosphate -> AMP + Phosphate | cytosol | 3.1.3.7 | WP_035845038.1 or WP_035845722.1 | -
Phosphoadenylyl-sulfate reductase (glutaredoxin) | Glutaredoxin (reduced) + 3'-Phosphoadenylyl sulfate -> Glutaredoxin (oxidized) + 2 H+ + Adenosine 3',5'-bisphosphate + Sulfite | cytosol | 1.8.4.8 | WP_035842584.1 | -
Serine O-acetyltransferase | Acetyl-CoA + L-Serine <-> O-Acetyl-L-serine + Coenzyme A | cytosol | 2.3.1.30 | WP_035843100.1 | -
O-acetyl-L-serine sulfhydrylase | O-Acetyl-L-serine + Thiosulfate -> Acetate + S-Sulfo-L-cysteine | cytosol | 2.5.1.47 | WP_035842857.1 | -

Genes: WP_035841438.1, WP_035838365.1, WP_035842057.1, WP_035844789.1, WP_035845038.1, WP_035845722.1, WP_035844288.1, WP_035837487.1, WP_035840417.1, WP_035839020.1, WP_035839394.1, WP_035842657.1, WP_035842584.1, WP_092164246.1, WP_035843100.1, WP_035842857.1

Subsystem: Cysteine Metabolism